# Atrazine degradation - Pseudomonas asturiensis
KEGG pathway past00791
Organism: Pseudomonas asturiensis (Prokaryotes > Bacteria > other Gammaproteobacteria > Pseudomonas)
Genes are placed on KEGG's reference pathway by orthology. The organism may not use every step.
Class: Metabolism > Xenobiotics biodegradation and metabolism

## Reactions
* Urea => CO2. Urea + H2O <=> CO2 + 2 Ammonia (R00131, EC 3.5.1.5). Catalysed by urease subunit alpha: ureC (N015_03690); urease subunit beta: N015_03695; urease subunit gamma: N015_03710.
* Urea => Urea-1-carboxylate. ATP + Urea + HCO3- <=> ADP + Orthophosphate + Urea-1-carboxylate (R00774, EC 6.3.4.6). Catalysed by urea/guanidine carboxylase: uca (N015_20940).
* Urea-1-carboxylate => CO2. Urea-1-carboxylate + H2O <=> 2 CO2 + 2 Ammonia (R00005, EC 3.5.1.54). Catalysed by allophanate hydrolase: atzF (N015_04725), atzF (N015_20945).
* Urea => HCO3-. Urea + 2 H2O <=> HCO3- + 2 Ammonia (R13420, EC 3.5.1.5). Catalysed by urease subunit alpha: ureC; urease subunit beta: N015_03695; urease subunit gamma: N015_03710.
* Biuret => Urea-1-carboxylate. Biuret + H2O <=> Urea-1-carboxylate + Ammonia (R05563, EC 3.5.1.84). Catalysed by biuret amidohydrolase: N015_04700.
* ATP + Guanidine + HCO3- <=> ADP + Orthophosphate + Carboxyguanidine (R13626, EC 6.3.4.26). Catalysed by urea/guanidine carboxylase: uca.
